# Photosynthesis > photophosphorylation > photosystem I > assembly and maintenance > assembly factor (PSA2)

Organism: Spirodela polyrhiza
Source: MapMan bin assignment (MapMan store resource 545)

Genes assigned to this bin (1):
- spipo20g0012100

Identifier: 1.1.4.3.7
Parent bin: Photosynthesis > photophosphorylation > photosystem I > assembly and maintenance
